L-threonine biosynthesis in Kroppenstedtia eburnea

Class: Amino-acid biosynthesis. Proteins placed by automatic annotation (unreviewed entries).

Sub-pathway: L-threonine from L-aspartate
Step 1 of 5: aspartate kinase (EC 2.7.2.4). Genes: SAMN05421790_101392 (A0A1N7IV75), SAMN05421790_105105 (A0A1N7LZY6)
  L-aspartate + ATP = 4-phospho-L-aspartate + ADP [RHEA:23776]
Step 2 of 5: aspartate-semialdehyde dehydrogenase (EC 1.2.1.11). Genes: asd (SAMN05421790_101393, A0A1N7IUX3)
  L-aspartate 4-semialdehyde + phosphate + NADP(+) = 4-phospho-L-aspartate + NADPH + H(+) [RHEA:24284]
Step 3 of 5: homoserine dehydrogenase (EC 1.1.1.3). Genes: SAMN05421790_105200 (A0A1N7M4U3), SAMN05421790_10826 (A0A1N7N7Z3)
  L-homoserine + NADP(+) = L-aspartate 4-semialdehyde + NADPH + H(+) [RHEA:15761]
Step 4 of 5: homoserine kinase (EC 2.7.1.39). Genes: thrB (SAMN05421790_105202, A0A1N7M4R8)
  L-homoserine + ATP = O-phospho-L-homoserine + ADP + H(+) [RHEA:13985]
Step 5 of 5: threonine synthase (EC 4.2.3.1). Genes: SAMN05421790_105201 (A0A1N7M4W5)
  O-phospho-L-homoserine + H2O = L-threonine + phosphate [RHEA:10840]
